Fatty acid biosynthesis in Dyadobacter flavalbus

Class: Lipid metabolism. Proteins placed by automatic annotation (unreviewed entries).

Member: beta-ketoacyl-[acyl-carrier-protein] synthase III (EC 2.3.1.180). Genes: fabH (FEM33_18655, A0A5M8QTS7), fabH (FEM33_06805, A0A5M8QVX7)
  malonyl-[ACP] + acetyl-CoA + H(+) = 3-oxobutanoyl-[ACP] + CO2 + CoA [RHEA:12080]
Member: 3-oxoacyl-[acyl-carrier-protein] reductase (EC 1.1.1.100). Genes: fabG (FEM33_22485, A0A5M8QGF8)
  a (3R)-hydroxyacyl-[ACP] + NADP(+) = a 3-oxoacyl-[ACP] + NADPH + H(+) [RHEA:17397]
Member: beta-ketoacyl-[acyl-carrier-protein] synthase I (EC 2.3.1.41); beta-ketoacyl-[acyl-carrier-protein] synthase II (EC 2.3.1.179). Genes: fabF (FEM33_09575, A0A5M8QUI5), fabF (FEM33_05710, A0A5M8R1N1)
  a fatty acyl-[ACP] + malonyl-[ACP] + H(+) = a 3-oxoacyl-[ACP] + holo-[ACP] + CO2 [RHEA:22836]
  (9Z)-hexadecenoyl-[ACP] + malonyl-[ACP] + H(+) = 3-oxo-(11Z)-octadecenoyl-[ACP] + holo-[ACP] + CO2 [RHEA:55040]
Other members. Genes: accB (FEM33_06795, A0A5M8QVL7), acpP (FEM33_05705, A0A5M8QXJ3), acpP (FEM33_03055, A0A5M8R1W5)
